# Nitrotoluene degradation - Alteromonas naphthalenivorans
KEGG pathway alt00633
Organism: Alteromonas naphthalenivorans (Prokaryotes > Bacteria > other Gammaproteobacteria > Alteromonas)
Derived from the reference map by orthology, which does not show that the pathway is active here.
Class: Metabolism > Xenobiotics biodegradation and metabolism

[Reactions]
Trinitrotoluene => 4-Hydroxylamino-2,6-dinitrotoluene. Trinitrotoluene + 2 NADPH + 2 H+ <=> 4-Hydroxylamino-2,6-dinitrotoluene + 2 NADP+ + H2O (R08014, EC 1.-.-.-). Catalysed by N-ethylmaleimide reductase: ambt_01595.
Trinitrotoluene => 4-Hydroxylamino-2,6-dinitrotoluene. Trinitrotoluene + 2 NADH + 2 H+ <=> 4-Hydroxylamino-2,6-dinitrotoluene + 2 NAD+ + H2O (R08017, EC 1.-.-.-). Catalysed by N-ethylmaleimide reductase: ambt_01595.
Trinitrotoluene => 2-Hydroxylamino-4,6-dinitrotoluene. Trinitrotoluene + 2 NADH + 2 H+ <=> 2-Hydroxylamino-4,6-dinitrotoluene + 2 NAD+ + H2O (R08042, EC 1.-.-.-). Catalysed by N-ethylmaleimide reductase: ambt_01595.
2,4-Dinitrotoluene => 4-Methyl-5-nitrocatechol. 2,4-Dinitrotoluene + NADH + Oxygen + H+ <=> 4-Methyl-5-nitrocatechol + NAD+ + Nitrite (R09233, EC 1.14.12.24). Catalysed by naphthalene 1,2-dioxygenase ferredoxin component: ambt_18015, ambt_17920; naphthalene 1,2-dioxygenase subunit alpha: ambt_17895; naphthalene 1,2-dioxygenase subunit beta: ambt_17890; naphthalene 1,2-dioxygenase ferredoxin reductase component: ambt_18035.
